Mismatch repair - Methylovirgula ligni
KEGG pathway mlg03430
Organism: Methylovirgula ligni (Prokaryotes > Bacteria > Alphaproteobacteria > Methylovirgula)
Derived from the reference map by orthology, which does not show that the pathway is active here.
Class: Genetic Information Processing > Replication and repair

Genes
  CWB41_01495: DNA mismatch repair protein MutS [K03555]
  CWB41_09600: DNA mismatch repair endonuclease MutL [K03572]
  CWB41_05700: ATP-dependent DNA helicase [K03657; EC 5.6.2.4]
  CWB41_05550: exodeoxyribonuclease I [K01141; EC 3.1.11.1]
  CWB41_09535: exodeoxyribonuclease VII large subunit [K03601; EC 3.1.11.6]
  CWB41_15440: exodeoxyribonuclease VII small subunit [K03602; EC 3.1.11.6]
  recJ (CWB41_11240): single-stranded-DNA-specific exonuclease RecJ [K07462; EC 3.1.-.-]
  CWB41_15180: single-stranded DNA-binding protein [K03111]
  CWB41_12930: DNA polymerase III subunit alpha [K02337; EC 2.7.7.7]
  CWB41_03215: DNA polymerase III subunit beta [K02338; EC 2.7.7.7]
  CWB41_06170: DNA polymerase III subunit gamma/tau [K02343; EC 2.7.7.7]
  CWB41_05000: DNA polymerase III subunit delta [K02340; EC 2.7.7.7]
  CWB41_14205: DNA polymerase III subunit delta' [K02341; EC 2.7.7.7]
  dnaQ (CWB41_05125): DNA polymerase III subunit epsilon [K02342; EC 2.7.7.7]
  CWB41_12880: DNA polymerase III subunit chi [K02339; EC 2.7.7.7]
  CWB41_11205: DNA ligase (NAD(+)) LigA [K01972; EC 6.5.1.2]
